Pathway: alpha-Linolenic acid metabolism - Shinella sp. HZN7
KEGG pathway shz00592
Organism: Shinella sp. HZN7 (Prokaryotes > Bacteria > Alphaproteobacteria > Shinella)
Derived from the reference map by orthology, which does not show that the pathway is active here.
Class: Metabolism > Lipid metabolism

Reactions:
- Phosphatidylcholine => (9Z,12Z,15Z)-Octadecatrienoic acid. Phosphatidylcholine + H2O <=> 1-Acyl-sn-glycero-3-phosphocholine + (9Z,12Z,15Z)-Octadecatrienoic acid (R07859, EC 3.1.1.4). Catalysed by phospholipase A1/A2: shn_22080.
- Phosphatidylcholine => (9Z,12Z,15Z)-Octadecatrienoic acid. Phosphatidylcholine + H2O <=> 2-Acyl-sn-glycero-3-phosphocholine + (9Z,12Z,15Z)-Octadecatrienoic acid (R07860, EC 3.1.1.32). Catalysed by phospholipase A1/A2: shn_22080.

Compounds on the reference map, across all species:
Phosphatidylcholine; (9S,13S,15Z)-12-Oxophyto-10,15-dienoate; (9Z,15Z)-(13S)-12,13-Epoxyoctadeca-9,11,15-trienoic acid; (9S,13S,15Z)-12-Oxo-10,11-dihydrophyto-15-enoate; 13(S)-HPOT; (9Z,12Z,15Z)-Octadecatrienoic acid; (-)-Jasmonic acid; 3-Hexenol; Methyl jasmonate; Stearidonic acid; Traumatic acid; Traumatin; 3-Hexenal; 12-Oxo-9(Z)-dodecenoic acid; 13(S)-HOT; (+)-7-Isojasmonic acid; (+)-7-Isomethyljasmonate; Etherolenic acid; Colnelenic acid; 9(S)-HPOT; 9-Oxononanoic acid; 3,6-Nonadienal; 9,10-EOT; 10-OPDA; 9(S)-HOT; OPC8-CoA; trans-2-Enoyl-OPC8-CoA; 3-Oxo-OPC8-CoA; OPC6-CoA; trans-2-Enoyl-OPC6-CoA; 3-Oxo-OPC6-CoA; OPC4-CoA; trans-2-Enoyl-OPC4-CoA; 3-Oxo-OPC4-CoA; (+)-7-Isojasmonic acid CoA; 2(R)-HPOT; 2(R)-HOT; Heptadecatrienal; Norlinolenic acid; Volicitin; 17-Hydroxylinolenic acid; (3Z)-Hex-3-en-1-yl acetate; 9-Hydroxy-12-oxo-10(E),15(Z)-octadecadienoic acid; 9-Hydroxy-12-oxo-15(Z)-octadecenoic acid
